KDO(2)-lipid A biosynthesis in Roseovarius pacificus

Class: Glycolipid biosynthesis. Proteins placed by automatic annotation (unreviewed entries).

Other members. Genes: acpP (SAMN05444398_107116, A0A1M7EL69)
